Organism: Oryza nivara. Proteins placed by automatic annotation (unreviewed entries).

Sub-pathway: N(2)-acetyl-L-ornithine from L-glutamate
Step 1 of 4: amino-acid N-acetyltransferase (EC 2.3.1.1). Genes: ONIVA07G18720 (A0A0E0I2Y1), ONIVA10G14290 (A0A0E0ITW7)
  L-glutamate + acetyl-CoA = N-acetyl-L-glutamate + CoA + H(+) [RHEA:24292]
Step 1 of 4: amino-acid N-acetyltransferase (EC 2.3.1.1); glutamate N-acetyltransferase (EC 2.3.1.35). Genes: ONIVA01G18560 (A0A0E0FLV0)
  L-glutamate + acetyl-CoA = N-acetyl-L-glutamate + CoA + H(+) [RHEA:24292]
  N(2)-acetyl-L-ornithine + L-glutamate = N-acetyl-L-glutamate + L-ornithine [RHEA:15349]
Step 3 of 4: N-acetyl-gamma-glutamyl-phosphate reductase (EC 1.2.1.38). Genes: ONIVA03G27190 (A0A0E0GQJ4), ONIVA10G16200 (A0A0E0IUL6)
  N-acetyl-L-glutamate 5-semialdehyde + phosphate + NADP(+) = N-acetyl-L-glutamyl 5-phosphate + NADPH + H(+) [RHEA:21588]
Step 4 of 4: acetylornithine transaminase (EC 2.6.1.11). Genes: ONIVA05G01990 (A0A0E0H8X8)
  N(2)-acetyl-L-ornithine + 2-oxoglutarate = N-acetyl-L-glutamate 5-semialdehyde + L-glutamate [RHEA:18049]

Not placed at a step:
Other members. Genes: ONIVA07G18720 (A0A0E0I2Y2), ONIVA12G06710 (A0A0E0J8C8)

Pathway: L-arginine biosynthesis (amino-acid biosynthesis) in Oryza nivara.
